Pathway: O-Antigen nucleotide sugar biosynthesis - Mycolicibacterium sediminis
KEGG pathway msei00541
Organism: Mycolicibacterium sediminis (Prokaryotes > Bacteria > Actinomycetota > Mycolicibacterium)
The steps and any description are KEGG's general ones. This genome's genes are matched to them by orthology.
Class: Metabolism > Glycan biosynthesis and metabolism

## dTDP-L-Rha biosynthesis, Glc-1P => dTDP-L-Rha (module M00793, complete in this genome)
Step 1: D-Glucose 1-phosphate => dTDP-glucose. dTTP + D-Glucose 1-phosphate <=> Diphosphate + dTDP-glucose (R02328, EC 2.7.7.24). Catalysed by glucose-1-phosphate thymidylyltransferase: rmlA (MSEDJ_17860).
Step 2: dTDP-glucose => dTDP-4-oxo-6-deoxy-D-glucose. dTDP-glucose <=> dTDP-4-oxo-6-deoxy-D-glucose + H2O (R06513, EC 4.2.1.46). Catalysed by dTDP-glucose 4,6-dehydratase: rmlB (MSEDJ_24340).
Step 3: dTDP-4-oxo-6-deoxy-D-glucose <=> dTDP-4-dehydro-beta-L-rhamnose (R06514, EC 5.1.3.13). Catalysed by dTDP-4-dehydrorhamnose 3,5-epimerase: rmlC (MSEDJ_24330).
Step 4: dTDP-4-dehydro-beta-L-rhamnose => dTDP-L-rhamnose. dTDP-L-rhamnose + NADP+ <=> dTDP-4-dehydro-beta-L-rhamnose + NADPH + H+ (R02777, EC 1.1.1.133). Catalysed by dTDP-4-dehydrorhamnose reductase: rmlD (MSEDJ_27320).

## GDP-D-Rha4N biosynthesis, Fru-6P => GDP-D-Rha4N (module M01006, complete in this genome)
Step 1: D-Fructose 6-phosphate => D-Mannose 6-phosphate. D-Mannose 6-phosphate <=> D-Fructose 6-phosphate (R00772, EC 5.3.1.8). Catalysed by mannose-6-phosphate isomerase: manA (MSEDJ_27430).
Step 2: D-Mannose 6-phosphate <=> D-Mannose 1-phosphate (R01818, EC 5.4.2.8). Catalysed by phosphomannomutase: MSEDJ_26270, manB (MSEDJ_27410).
Step 3: D-Mannose 1-phosphate <=> GDP-mannose. GTP + D-Mannose 1-phosphate <=> Diphosphate + GDP-mannose (R00885, EC 2.7.7.13). Catalysed by mannose-1-phosphate guanylyltransferase: MSEDJ_27340.
Step 4: GDP-mannose => GDP-4-dehydro-6-deoxy-D-mannose. GDP-mannose <=> GDP-4-dehydro-6-deoxy-D-mannose + H2O (R00888, EC 4.2.1.47). Catalysed by GDPmannose 4,6-dehydratase: gmdA (MSEDJ_27180).
Step 5: GDP-4-dehydro-6-deoxy-D-mannose => GDP-4-amino-4,6-dideoxy-alpha-D-mannose. GDP-4-amino-4,6-dideoxy-alpha-D-mannose + 2-Oxoglutarate <=> GDP-4-dehydro-6-deoxy-D-mannose + L-Glutamate (R10460, EC 2.6.1.102). Catalysed by perosamine synthetase: MSEDJ_20240.

## Further reactions
UDP-glucose => UDP-glucuronate. UDP-glucose + H2O + 2 NAD+ <=> UDP-glucuronate + 2 NADH + 2 H+ (R00286, EC 1.1.1.22). Catalysed by UDPglucose 6-dehydrogenase: MSEDJ_17820.
D-Glucose 1-phosphate <=> CDP-glucose. CTP + D-Glucose 1-phosphate <=> Diphosphate + CDP-glucose (R00956, EC 2.7.7.33). Catalysed by glucose-1-phosphate cytidylyltransferase: ddhA (MSEDJ_20250).
GDP-4-dehydro-6-deoxy-D-mannose => GDP-L-fucose. GDP-L-fucose + NADP+ <=> GDP-4-dehydro-6-deoxy-D-mannose + NADPH + H+ (R05692, EC 1.1.1.271). Catalysed by GDP-L-fucose synthase: epiA (MSEDJ_27170).
D-Glucose 1-phosphate <=> UDP-glucose. UTP + D-Glucose 1-phosphate <=> Diphosphate + UDP-glucose (R00289, EC 2.7.7.9). Catalysed by UTP--glucose-1-phosphate uridylyltransferase: galU (MSEDJ_58110).
N-Acetyl-alpha-D-glucosamine 1-phosphate => UDP-N-acetyl-alpha-D-glucosamine. UTP + N-Acetyl-alpha-D-glucosamine 1-phosphate <=> Diphosphate + UDP-N-acetyl-alpha-D-glucosamine (R00416, EC 2.7.7.23). Catalysed by bifunctional UDP-N-acetylglucosamine pyrophosphorylase / glucosamine-1-phosphate N-acetyltransferase: glmU (MSEDJ_57210).

## Modules complete in this genome
dTDP-L-Rha biosynthesis, Glc-1P => dTDP-L-Rha (M00793)
GDP-L-Fuc biosynthesis, GDP-Man => GDP-L-Fuc (M01016)
GDP-D-Rha4N biosynthesis, Fru-6P => GDP-D-Rha4N (M01006)
